Path2Models BMID000000141750: Isoquinoline alkaloid biosynthesis
Organism: gamma proteobacterium HdN1
2 reactions and 3 genes.
The model assigns no subsystems; reactions are grouped by the KEGG pathway of their KEGG reaction, so a group may be only a fragment of its pathway. Arrows are two-way because the pipeline did not curate directions.

1. L-tyrosine:2-oxoglutarate aminotransferase (MNXR32524_i), EC 2.6.1.1, 2.6.1.5, 2.6.1.57, 2.6.1.9
   2-oxoglutarate + L-tyrosine zwitterion <=> 3-(4-hydroxyphenyl)pyruvate + L-glutamate  (intracellular)
   Genes: HDN1F_06440 or HDN1F_10270 or HDN1F_13100

2. L-Tyrosine:oxygen oxidoreductase (deaminating) (MNXR14134_i), EC 1.4.3.2
   H(+) + H2O + dioxygen + L-tyrosine zwitterion <=> H(+) + NH4(+) + 3-(4-hydroxyphenyl)pyruvate + hydrogen peroxide  (intracellular)
   Genes: HDN1F_06440 or HDN1F_10270 or HDN1F_13100

Genes: HDN1F_06440, HDN1F_10270, HDN1F_13100